Protein homeostasis > autophagy > nucleation complexes > regulatory component VPS30/ATG6
Schrenkiella parvula, MapMan bin assignment (PLAZA 5.0)

Identifier: 19.3.2.2
Parent bin: Protein homeostasis > autophagy > nucleation complexes

Genes assigned to this bin (1):
- Sp5g01680
